# Coenzyme metabolism > tetrapyrrol biosynthesis > 5-aminolevulinic acid formation > glutamate-1-semialdehyde-2,1-aminomutase

Organism: Fragaria vesca
Source: MapMan bin assignment (PLAZA 5.0)

Genes assigned to this bin (1):
- FvH4_5g08950

Identifier: 7.12.1.4
Parent bin: Coenzyme metabolism > tetrapyrrol biosynthesis > 5-aminolevulinic acid formation
